Phenylpropanoid biosynthesis in Pseudomonas tohonis
Subsystem of 2725477.13 (emmamglass/ProbioticsAndWomensHealth), a genome-scale metabolic model of Pseudomonas tohonis. It holds 4 reactions and 5 genes.
The model file names no subsystems; reactions are grouped by the subsystem or pathway that their identifiers have in BiGG, VMH, KEGG or MetaCyc, so a group may be only a fragment of its pathway.
Identifiers like pset:THL1_888 are KEGG genes, often of other species, which seem to stand in for this genome's matching genes.

1. phenylacrylic acid decarboxylase, EC 4.1.1.-
   4-Coumarate + H+ -> 4-Vinylphenol + CO2  (cytosol)
   Genes: pset:THL1_888 or pfv:Psefu_0750

2. rxn02415, EC 4.1.1.-
   Caffeate + H+ -> 3,4-Dihydroxystyrene + CO2  (cytosol)
   Genes: pset:THL1_888 or pfv:Psefu_0750

3. S-Adenosyl-L-Methionine:Caffeoyl-Coa 3-O-Methyltransferase, EC 2.1.1.104
   5-Hydroxyferuloyl-CoA + S-Adenosyl-L-methionine <-> Sinapoyl-CoA + S-Adenosyl-homocysteine + H+  (cytosol)
   Genes: kit:CFP65_2063 or npu:Npun_R3683

4. Beta-D-Glucosyl-2-Coumarinate Glucohydrolase, EC 3.2.1.21
   beta-D-Glucosyl-2-coumarinate + H2O <-> 2-Coumarinate + beta-D-Glucose  (cytosol)
   Genes: noa:BKM31_32915